Organism: Halodesulfovibrio spirochaetisodalis. Proteins placed by automatic annotation (unreviewed entries).

Member: UDP-N-acetylglucosamine diphosphorylase (EC 2.7.7.23); glucosamine-1-phosphate N-acetyltransferase (EC 2.3.1.157). Genes: glmU (SP90_10020, A0A1B7XBU7)
  N-acetyl-alpha-D-glucosamine 1-phosphate + UTP + H(+) = UDP-N-acetyl-alpha-D-glucosamine + diphosphate [RHEA:13509]
  alpha-D-glucosamine 1-phosphate + acetyl-CoA = N-acetyl-alpha-D-glucosamine 1-phosphate + CoA + H(+) [RHEA:13725]
Member: UDP-3-O-(3-hydroxymyristoyl)glucosamine N-acyltransferase (EC 2.3.1.191). Genes: lpxD (SP90_06955, A0A1B7XET1)
  a UDP-3-O-[(3R)-3-hydroxyacyl]-alpha-D-glucosamine + a (3R)-hydroxyacyl-[ACP] = a UDP-2-N,3-O-bis[(3R)-3-hydroxyacyl]-alpha-D-glucosamine + holo-[ACP] + H(+) [RHEA:53836]

Pathway: LPS lipid A biosynthesis (bacterial outer membrane biogenesis) in Halodesulfovibrio spirochaetisodalis.
